Myo-inositol biosynthesis in Actinidia chinensis var. chinensis

Class: Polyol metabolism. Proteins placed by automatic annotation (unreviewed entries).

Sub-pathway: myo-inositol from D-glucose 6-phosphate
Step 1 of 2: inositol-3-phosphate synthase (EC 5.5.1.4). Genes: CEY00_Acc10561 (A0A2R6R6A6), CEY00_Acc01228 (A0A2R6S344)
  D-glucose 6-phosphate = 1D-myo-inositol 3-phosphate [RHEA:10716]
Step 2 of 2: inositol-phosphate phosphatase (EC 3.1.3.25). Genes: CEY00_Acc25010 (A0A2R6PXB7), CEY00_Acc21025 (A0A2R6Q5S7), CEY00_Acc20521 (A0A2R6Q9U8)
  a myo-inositol phosphate + H2O = myo-inositol + phosphate [RHEA:24056]
